A KEGG organism pathway
Organism: Niallia taxi (Prokaryotes > Bacteria > Bacilli > Niallia)
The steps and any description are KEGG's general ones. This genome's genes are matched to them by orthology.

[Reaction sequence 1]
1) L-Glutamate => N-Acetyl-L-glutamate. Acetyl-CoA + L-Glutamate <=> CoA + N-Acetyl-L-glutamate (R00259, EC 2.3.1.1). Catalysed by glutamate N-acetyltransferase / amino-acid N-acetyltransferase: argJ (NQZ71_17490).
2) N-Acetyl-L-glutamate => N-Acetyl-L-glutamate 5-phosphate. ATP + N-Acetyl-L-glutamate <=> ADP + N-Acetyl-L-glutamate 5-phosphate (R02649, EC 2.7.2.8). Catalysed by acetylglutamate kinase: argB (NQZ71_17485).
3) N-Acetyl-L-glutamate 5-phosphate => N-Acetyl-L-glutamate 5-semialdehyde. N-Acetyl-L-glutamate 5-semialdehyde + Orthophosphate + NADP+ <=> N-Acetyl-L-glutamate 5-phosphate + NADPH + H+ (R03443, EC 1.2.1.38). Catalysed by N-acetyl-gamma-glutamyl-phosphate reductase: argC (NQZ71_17495).
4) N-Acetyl-L-glutamate 5-semialdehyde => N-Acetylornithine. N-Acetylornithine + 2-Oxoglutarate <=> N-Acetyl-L-glutamate 5-semialdehyde + L-Glutamate (R02283, EC 2.6.1.11). Catalysed by acetylornithine/N-succinyldiaminopimelate aminotransferase: NQZ71_17480.
5) N-Acetylornithine <=> L-Ornithine. N-Acetylornithine + L-Glutamate <=> L-Ornithine + N-Acetyl-L-glutamate (R02282, EC 2.3.1.35). Catalysed by glutamate N-acetyltransferase / amino-acid N-acetyltransferase: argJ.

[Reaction sequence 2]
1) Carbamoyl phosphate + L-Ornithine => L-Citrulline. Carbamoyl phosphate + L-Ornithine <=> Orthophosphate + L-Citrulline (R01398, EC 2.1.3.3). Catalysed by ornithine carbamoyltransferase: argF (NQZ71_17465).
2) L-Citrulline + L-Aspartate => N-(L-Arginino)succinate. ATP + L-Citrulline + L-Aspartate <=> AMP + Diphosphate + N-(L-Arginino)succinate (R01954, EC 6.3.4.5). Catalysed by argininosuccinate synthase: NQZ71_06935.
3) N-(L-Arginino)succinate => L-Arginine + Fumarate. N-(L-Arginino)succinate <=> Fumarate + L-Arginine (R01086, EC 4.3.2.1). Catalysed by argininosuccinate lyase: argH (NQZ71_06940).

[Reaction sequence 3 (genes listed for only part of it)]
1) Ammonia => L-Glutamine. ATP + L-Glutamate + Ammonia <=> ADP + Orthophosphate + L-Glutamine (R00253, EC 6.3.1.2). Catalysed by glutamine synthetase: NQZ71_12850, glnA (NQZ71_13570).
2) L-Glutamine => Carbamoyl phosphate. 2 ATP + L-Glutamine + HCO3- + H2O <=> 2 ADP + Orthophosphate + L-Glutamate + Carbamoyl phosphate (R00575, EC 6.3.5.5). Catalysed by carbamoyl-phosphate synthase large subunit: carB (NQZ71_15225), NQZ71_17470; carbamoyl-phosphate synthase small subunit: NQZ71_15230, NQZ71_17475.
3) Carbamoyl phosphate => L-Citrulline. Reaction R01398 (argF), as in step 1 of reaction sequence 2.
4) L-Citrulline => N-(L-Arginino)succinate. Reaction R01954 (NQZ71_06935), as in step 2 of reaction sequence 2.
5) N-(L-Arginino)succinate => L-Arginine. Reaction R01086 (argH), as in step 3 of reaction sequence 2.
6) L-Arginine => CO2 + Ammonia. Reaction R13308. No gene is listed for this step.

[Further reactions]
  L-Arginine => L-Ornithine + Urea. L-Arginine + H2O <=> L-Ornithine + Urea (R00551, EC 3.5.3.1). Catalysed by arginase: NQZ71_22790.
  L-Glutamate <=> Ammonia. L-Glutamate + NAD+ + H2O <=> 2-Oxoglutarate + Ammonia + NADH + H+ (R00243, EC 1.4.1.2). Catalysed by glutamate dehydrogenase: NQZ71_09155.
  L-Glutamate <=> Ammonia. L-Glutamate + NADP+ + H2O <=> 2-Oxoglutarate + Ammonia + NADPH + H+ (R00248, EC 1.4.1.4). Catalysed by glutamate dehydrogenase (NADP+): gdhA (NQZ71_13445).
  L-Arginine <=> L-Citrulline. 2 L-Arginine + 3 Reduced flavodoxin + 4 Oxygen <=> 2 L-Citrulline + 2 Nitric oxide + 3 Oxidized flavodoxin + 4 H2O (R11711, EC 1.14.14.47). Catalysed by nitric-oxide synthase, bacterial: NQZ71_05590.
  L-Glutamine => Ammonia. L-Glutamine + H2O <=> L-Glutamate + Ammonia (R00256, EC 3.5.1.2, 6.3.5.5). Catalysed by glutaminase: glsA (NQZ71_12115); carbamoyl-phosphate synthase large subunit: carB, NQZ71_17470; carbamoyl-phosphate synthase small subunit: NQZ71_15230, NQZ71_17475; phosphoribosylformylglycinamidine synthase subunit PurQ / glutaminase: purQ (NQZ71_00290).
  Urea <=> Urea-1-carboxylate. ATP + Urea + HCO3- <=> ADP + Orthophosphate + Urea-1-carboxylate (R00774, EC 6.3.4.6). Catalysed by urea/guanidine carboxylase: uca (NQZ71_19860).
  Urea-1-carboxylate => CO2. Urea-1-carboxylate + H2O <=> 2 CO2 + 2 Ammonia (R00005, EC 3.5.1.54). Catalysed by allophanate hydrolase: atzF (NQZ71_19855).
  2-Oxoglutarate => L-Glutamate. L-Aspartate + 2-Oxoglutarate <=> Oxaloacetate + L-Glutamate (R00355, EC 2.6.1.1). Catalysed by aspartate aminotransferase: NQZ71_09400.

[Compounds on the reference map, across all species]
CO2; Ammonia; L-Glutamate; 2-Oxoglutarate; L-Aspartate; L-Arginine; L-Glutamine; L-Ornithine; Urea; Fumarate; Carbamoyl phosphate; L-Citrulline; N-Acetylornithine; N-Acetyl-L-glutamate; Urea-1-carboxylate; N-Acetyl-L-glutamate 5-semialdehyde; N-(L-Arginino)succinate; N-Acetyl-L-glutamate 5-phosphate; N-Acetyl-L-citrulline; LysW-L-glutamate; LysW-L-glutamyl 5-phosphate; LysW-L-glutamate 5-semialdehyde; LysW-L-ornithine

Name of this pathway: Arginine biosynthesis - Niallia taxi
KEGG pathway ntx00220
Class: Metabolism > Amino acid metabolism

[Modules complete in this genome]
  Ornithine biosynthesis, glutamate => ornithine (M00028)
  Arginine biosynthesis, ornithine => arginine (M00844)

[Related pathways]
  Citrate cycle (TCA cycle); Pyrimidine metabolism; Alanine, aspartate and glutamate metabolism; Arginine and proline metabolism; D-Amino acid metabolism; Nitrogen metabolism
